Cell wall organisation > cellulose > cellulose modification
Salvia bowleyana, MapMan bin assignment (PLAZA 5.0)

Identifier: 21.1.3
Parent bin: Cell wall organisation > cellulose
Child terms with annotated genes: Cell wall organisation > cellulose > cellulose modification > class-B endo-1,4-beta-glucanase (4); Cell wall organisation > cellulose > cellulose modification > class-C endo-1,4-beta-glucanase (4)

Cell wall organisation > cellulose > cellulose modification > class-B endo-1,4-beta-glucanase (4):
SalBow5G0379 SalBow5G1380 SalBow7G2222 SalBow8G1949

Cell wall organisation > cellulose > cellulose modification > class-C endo-1,4-beta-glucanase (4):
- SalBow5G4401
- SalBow1G1225
- SalBow3G0326
- SalBow1G5766
